# RNA processing > pre-mRNA splicing > U2-type-intron-specific major spliceosome > U1 small nuclear ribonucleoprotein particle (snRNP) > accessory protein activities > pre-mRNA-processing protein (LUC7)

Organism: Allium sativum
Source: MapMan bin assignment (PLAZA 5.0)

Genes assigned to this bin (8):
- Asa7G06474
- Asa7G01236
- Asa1G01692
- Asa1G03622
- Asa1G01685
- Asa5G03143
- Asa7G04555
- Asa4G03851

Identifier: 16.2.1.1.5.2
Parent bin: RNA processing > pre-mRNA splicing > U2-type-intron-specific major spliceosome > U1 small nuclear ribonucleoprotein particle (snRNP) > accessory protein activities
